Carbohydrate-active enzymes of one genome, by CAZy family (JGI protein ids).
Glycoside Hydrolases (GH) in 245 proteins; GlycosylTransferases (GT) in 72 proteins; Polysaccharide Lyases (PL) in 29 proteins; Carbohydrate Esterases (CE) in 24 proteins; Auxiliary Activitys (AA) in 118 proteins; Carbohydrate-Binding Modules (CBM) in 74 proteins

GH1
  35514
  1098487
  53202
GH2
  61779
  1064378
  1044381
GH3
  1093024
  1035754
  21598
  1031764
  1081613
  1074900
  1108061
  1049518
  1034680
  1054667
  41613
  1048615
  1047909
GH5
  60667
  1091243
  1067593
  1088664
  49423
  45975
  1095040
  1060958
  42791
  1033087
  1056414
  1050544
  1079888
  1043147
GH6
  1101170
GH7
  1038048
  1039666
  1043861
  1038311
  27620
  1035386
  1039504
GH7+CBM1
  1105970
  1084743
  1075797
  1092970
  1105963
  1113028
  1084730
  167046
  1104145
GH9
  1075994
GH10
  1078540
  1091692
GH11
  1079521
GH11+CBM1
  1098194
GH12
  50765
  1108932
GH13
  49131
  1047498
  19514
  20823
  1061367
  1074626
GH13+CBM20
  1095839
GH13+GH133
  61816
GH13+GT5
  1110516
GH15
  1074639
GH15+CBM20
  29106
  1066947
GH16
  1064585
  28924
  1057449
  41752
  15718
  1103527
  1068354
  53126
  1077485
  40942
  1076482
  1053615
  1040267
  1057808
  22418
  1072937
  1021177
  1075177
  1108253
  1108254
  154554
  1070273
  13344
  1083542
  159371
  1022778
  1079606
  1026148
  1025182
GH17
  1055491
  1093467
  1046875
GH18
  1041965
  1111350
  1079778
  50812
  696
  1067912
  50345
  1076572
  1098006
  1043732
  1051126
GH18+CBM5
  1074848
GH20
  1064686
  1094009
GH23
  29354
GH24
  1064841
  1085602
  1046899
GH25
  1091959
  1081432
GH27
  51341
  1111105
  1088219
  1043529
  1046053
  35641
  1035175
GH28
  1048073
  1040639
  39721
  1050633
  1020172
  1036280
GH30
  37892
  1114125
  1025794
  1041397
GH31
  1061529
  21100
  35611
  1073828
  1061735
  1112467
  1065637
  1094751
GH32
  1079718
GH35
  31763
  1066752
  1105441
  1113377
GH37
  1094192
  1113902
GH38
  1076966
GH43
  1087821
  176747
  1099647
  1074262
  1084486
GH43+CBM35
  1074766
GH43+CBM91
  1074114
  1050356
GH44
  1036707
GH45
  1104365
  49860
  1035805
GH47
  1038751
  51326
  1053206
  1035282
  1035761
  1075527
  1064817
  1049271
  177030
GH51
  1046777
  1042120
  1043210
GH53
  1061994
GH55
  1061484
  37178
GH63
  1031902
GH71
  157820
  62328
  1091289
  1079320
  1021086
GH72+CBM43
  1062416
GH74
  1046326
GH74+CBM1
  160547
  1111407
GH76
  1104273
  1064904
GH78
  1046178
  13903
GH79
  62138
  173472
  1038769
  1059085
  1068067
  1057122
  1067626
GH85
  1092656
GH88
  1031712
GH92
  1110177
  160022
  1040099
  1063499
  1040697
  1042025
GH95
  171323
GH105
  154213
  1038184
GH115
  162095
GH125
  27674
GH128
  1089032
  1041466
  1045524
  1046423
GH131
  1078081
GH152
  1095211
  21503
  1081316
GH154
  1079465
GH162
  1078667
GH195
  1074628
GHnc
  53276
  1063776
  159035
  1044593
  1056050
GT1
  1036752
  48468
  1065417
GT2
  28823
  1089785
  1058237
  1063335
  119224833
  1034058
  1093142
  1060345
  1036823
  1054937
  1064662
  1065201
  1087442
GT3
  1114673
GT4
  1060842
  1067004
  47938
  1079827
GT8
  1074132
  1096217
  1100048
  49652
  1033373
  1081064
  1012610
GT15
  1052167
  1054660
  1060298
  19742
GT17
  27967
GT20
  1091820
  1090402
  1058940
GT21
  1075181
GT22
  1031699
  1075291
  1103647
GT24
  1061882
GT31
  1111534
GT33
  1074684
GT35
  1058949
GT39
  1093748
  1069349
  1039515
GT48
  1091186
  1052138
GT49
  28855
GT50
  1033317
GT57
  26554
  1045711
GT58
  1073489
GT59
  24329
GT66
  1077381
GT69
  1060405
GT76
  1041006
GT90
  1031556
  35282
  1079417
  35399
  1068831
  1110150
GTnc
  1068875
  51391
  24061
  1051758
  35255
  1059527
  1101179
PL1
  1045048
  161474
  1054721
  1075634
  48269
  1096761
  168561
  15276
  199583
  1085406
PL3
  1113870
  53277
  36487
PL4
  1044820
  1109346
PL8
  1111492
  1111478
  1101738
  1036297
PL14
  1089616
  1110825
  1105129
  1088031
PL26
  1114553
PL35
  1054118
PL38
  1060380
  1111429
PL42
  1050948
  1051163
CE1+CBM1
  1114413
CE4
  1078467
  175606
  1063706
  1111329
  27283
  1057207
  1106007
  1067159
  1103007
  1113735
  1051211
CE8
  1061918
  1044335
CE9
  1056697
CE12
  1102068
  1113799
CE15
  1086797
CE16
  1041000
  1108685
  1077420
CEnc
  34651
  1043518
  1096745
AA1
  1089723
  1113032
  1043420
  1089733
  1077328
  1102751
  1094965
  1077468
  1106925
  1043488
  1067328
  1094975
AA2
  199511
  1089546
  156336
  1096331
  199491
  1041740
  1099081
  199510
  1089895
  1096819
AA3
  1098737
  174637
  172616
  1114195
  1098740
  1088797
  1079425
  1108467
  1108891
  1067653
  50038
  1047763
  1031974
  1032666
  154703
  1037343
  1112502
  162754
  1087553
  1112826
  1043883
  1098824
  1048750
  1031724
  169195
  36144
  1098831
  26200
  1105437
  1109867
  163583
  1109776
  53326
  1018923
  1098832
  1047273
  1110004
  1067243
  1113777
  1109402
AA5
  1065295
  1078518
  1108603
  1086454
  1109334
  1038306
  1109338
  152955
  1068680
  1109335
  1114640
  1093866
  1081617
  1090764
  28718
  1079389
AA6
  1056411
  41896
AA7
  1101230
  1037246
  41920
AA8+AA3
  41743
AA9
  1105247
  166612
  1077900
  1098874
  50098
  1104773
  1098582
  1106896
  152986
  3367
  6958
  1098120
  18799
  1048891
  156073
  1098129
  1032886
  1037574
  1075578
  1102722
  1083326
  1078534
  1068225
  18797
AA9+CBM1
  1102786
  1033673
  1077867
  1099324
  1029749
AA12
  1114567
AA14
  1095631
  1045409
AA16
  1109843
CBM1
  1080297
  1087127
CBM1+CBM1
  159780
CBM1+GH10
  1047798
CBM1+GH5
  1102789
  1067505
  158584
  1101955
  1041534
  1041600
  1084733
CBM1+GH6
  48333
  1073165
CBM1+GH62
  152719
CBM12
  1089518
CBM13
  1080027
  1054597
  1016241
  1063428
  1033314
  1034502
  1035796
  1111850
  16268
  1082562
  1097844
  10796
  1037621
  1102507
  173755
  1024829
  1035817
  1102492
  1089845
CBM18+GH16
  1053341
CBM21
  1110806
  1096303
CBM48+GH13
  1112299
CBM50
  1088809
CBM67+CBM67
  163900
  1108884
  175968
  1106467
  1073321
  1113451
  26704
CBMnc
  174270
  163804

Together, these records describe Pleurotus ostreatus PC15 version 2 (PleosPC15_2).